Reactive oxygen species (ROS) homeostasis

Organism: Beta vulgaris
Source: Plant Reactome R-BVU-9607141

Inferred computationally, by protein orthology, from the curated rice pathway; names of forms and residue numbers follow that pathway's proteins.

Part of: Detoxification; Root angle formation: elongation and curvature response
Sub-pathways:
- Generation of superoxide radicals
- Removal of superoxide radicals

Participating genes (sub-pathways included) (12): BVRB_013620, LOC104887645, LOC104890306, LOC104891015, LOC104892228, LOC104892465, LOC104895045, LOC104895046, LOC104899994, LOC104901666, LOC104902979, LOC104908898
Oryza sativa Japonica Group genes: CPK13, CPK5, RBOHE, RBOHF